Organism: Solanum tuberosum
Source: MapMan bin assignment (Mercator4 v7, UniTato)

GeBP-type transcription factor (13):
Soltu.DM.01G037120, Soltu.DM.01G037130, Soltu.DM.02G000210, Soltu.DM.02G001060, Soltu.DM.02G001600, Soltu.DM.02G023720, Soltu.DM.04G030160, Soltu.DM.05G021070, Soltu.DM.07G018200, Soltu.DM.07G018240, Soltu.DM.07G018280, Soltu.DM.07G018340, Soltu.DM.07G018350

8 (9):
Soltu.DM.05G024870, Soltu.DM.04G003420, Soltu.DM.03G016790, Soltu.DM.11G025400, Soltu.DM.07G000240, Soltu.DM.05G010540, Soltu.DM.01G020310, Soltu.DM.12G027730, Soltu.DM.12G001580

3 (2):
Soltu.DM.01G022460, Soltu.DM.12G002950

RADIALIS-type transcription factor (9):
Soltu.DM.12G005330, Soltu.DM.10G015800, Soltu.DM.01G049450, Soltu.DM.04G035540, Soltu.DM.01G049480, Soltu.DM.04G035460, Soltu.DM.10G026470, Soltu.DM.02G025020, Soltu.DM.12G005350

REVEILLE-type transcription factor (6):
Soltu.DM.01G034130, Soltu.DM.02G004510, Soltu.DM.03G019030, Soltu.DM.06G013470, Soltu.DM.10G000080, Soltu.DM.10G023770

Transcription factor *(DRMY) (4):
Soltu.DM.04G030970, Soltu.DM.12G006610, Soltu.DM.12G006620, Sotub12g026050

Transcription factor *(maMyb) (1):
Soltu.DM.08G023170

Transcription factor *(TKI) (2):
Soltu.DM.09G005500, Soltu.DM.04G024050

MYBR-R-type transcription factor (41):
Soltu.DM.02G022330, Soltu.DM.02G022340, Soltu.DM.02G022350, Soltu.DM.03G012780, Soltu.DM.03G027560, Soltu.DM.03G034270, Soltu.DM.04G000120, Soltu.DM.04G004780, Soltu.DM.05G008880, Soltu.DM.05G009700, Soltu.DM.05G009710, Soltu.DM.05G009730, Soltu.DM.05G009740, Soltu.DM.05G022630, Soltu.DM.05G025810, Soltu.DM.06G012330, Soltu.DM.06G026360, Soltu.DM.06G032070, Soltu.DM.07G010910, Soltu.DM.08G013550, Soltu.DM.08G024350, Soltu.DM.09G000550, Soltu.DM.09G006060, Soltu.DM.09G006080, Soltu.DM.09G006090,
Soltu.DM.09G006100, Soltu.DM.09G010050, Soltu.DM.10G015090, Soltu.DM.10G019890, Soltu.DM.11G006750, Soltu.DM.11G006790, Soltu.DM.11G006880, Soltu.DM.11G006910, Soltu.DM.11G009850, Soltu.DM.11G010440, Soltu.DM.11G010450, Soltu.DM.11G012750, Soltu.DM.11G024310, Soltu.DM.12G010020, Soltu.DM.12G025790, Sotub11g014200

MapMan bin: RNA biosynthesis > DNA-binding transcriptional regulation > helix-turn-helix DNA-binding domain > tryptophan-cluster structure
Identifier: 14.5.3.2
Parent bin: RNA biosynthesis > DNA-binding transcriptional regulation > helix-turn-helix DNA-binding domain
Child terms with annotated genes: RNA biosynthesis > DNA-binding transcriptional regulation > helix-turn-helix DNA-binding domain > tryptophan-cluster structure > GeBP-type transcription factor (13); 14 > 5 > 3 > 2 > 8 (9); 14 > 5 > 3 > 2 > 3 (2); RNA biosynthesis > DNA-binding transcriptional regulation > helix-turn-helix DNA-binding domain > tryptophan-cluster structure > RADIALIS-type transcription factor (9); RNA biosynthesis > DNA-binding transcriptional regulation > helix-turn-helix DNA-binding domain > tryptophan-cluster structure > REVEILLE-type transcription factor (6); RNA biosynthesis > DNA-binding transcriptional regulation > helix-turn-helix DNA-binding domain > tryptophan-cluster structure > transcription factor *(DRMY) (4); RNA biosynthesis > DNA-binding transcriptional regulation > helix-turn-helix DNA-binding domain > tryptophan-cluster structure > transcription factor *(maMyb) (1); RNA biosynthesis > DNA-binding transcriptional regulation > helix-turn-helix DNA-binding domain > tryptophan-cluster structure > transcription factor *(TKI) (2); RNA biosynthesis > DNA-binding transcriptional regulation > helix-turn-helix DNA-binding domain > tryptophan-cluster structure > MYBR-R-type transcription factor (41)
